EMBL GEMs Sulfuritalea hydrogenivorans sk43H DSM 22779: Transport, Inner Membrane
Organism: Sulfuritalea hydrogenivorans sk43H DSM 22779
117 reactions and 45 genes.
The model file names no subsystems; reactions are grouped by the subsystem or pathway that their identifiers have in BiGG, VMH, KEGG or MetaCyc, so a group may be only a fragment of its pathway.

reaction | equation | compartment | EC | gene rule | PMID
2AGPE120tipp: 2-Acyl-sn-glycero-3-phosphoethanolamine (n-C12:0) transporter via facilitated diffusion (periplasm) | 2-Acyl-sn-glycero-3-phosphoethanolamine (n-C12:0) [periplasm] -> 2-Acyl-sn-glycero-3-phosphoethanolamine (n-C12:0) [cytosol] | several | - | WP_041099305.1 | -
2AGPE140tipp: 2-Acyl-sn-glycero-3-phosphoethanolamine (n-C14:0) transporter via facilitated diffusion (periplasm) | 2-Acyl-sn-glycero-3-phosphoethanolamine (n-C14:0) [periplasm] -> 2-Acyl-sn-glycero-3-phosphoethanolamine (n-C14:0) [cytosol] | several | - | WP_041099305.1 | -
2AGPE141tipp: 2-Acyl-sn-glycero-3-phosphoethanolamine (n-C14:1) transporter via facilitated diffusion (periplasm) | 2-Acyl-sn-glycero-3-phosphoethanolamine (n-C14:1) [periplasm] -> 2-Acyl-sn-glycero-3-phosphoethanolamine (n-C14:1) [cytosol] | several | - | WP_041099305.1 | -
2AGPE160tipp: 2-Acyl-sn-glycero-3-phosphoethanolamine (n-C16:0) transporter via facilitated diffusion (periplasm) | 2-Acyl-sn-glycero-3-phosphoethanolamine (n-C16:0) [periplasm] -> 2-Acyl-sn-glycero-3-phosphoethanolamine (n-C16:0) [cytosol] | several | - | WP_041099305.1 | -
2AGPE161tipp: 2-Acyl-sn-glycero-3-phosphoethanolamine (n-C16:1) transporter via facilitated diffusion (periplasm) | 2-Acyl-sn-glycero-3-phosphoethanolamine (n-C16:1) [periplasm] -> 2-Acyl-sn-glycero-3-phosphoethanolamine (n-C16:1) [cytosol] | several | - | WP_041099305.1 | -
2AGPE180tipp: 2-Acyl-sn-glycero-3-phosphoethanolamine (n-C18:0) transporter via facilitated diffusion (periplasm) | 2-Acyl-sn-glycero-3-phosphoethanolamine (n-C18:0) [periplasm] -> 2-Acyl-sn-glycero-3-phosphoethanolamine (n-C18:0) [cytosol] | several | - | WP_041099305.1 | -
2AGPE181tipp: 2-Acyl-sn-glycero-3-phosphoethanolamine (n-C18:1) transporter via facilitated diffusion (periplasm) | 2-Acyl-sn-glycero-3-phosphoethanolamine (n-C18:1) [periplasm] -> 2-Acyl-sn-glycero-3-phosphoethanolamine (n-C18:1) [cytosol] | several | - | WP_041099305.1 | -
2AGPG120tipp: 2-Acyl-sn-glycero-3-phosphoglycerol (n-C12:0) transporter via facilitated diffusion (periplasm) | 2-Acyl-sn-glycero-3-phosphoglycerol (n-C12:0) [periplasm] -> 2-Acyl-sn-glycero-3-phosphoglycerol (n-C12:0) [cytosol] | several | - | WP_041099305.1 | -
2AGPG140tipp: 2-Acyl-sn-glycero-3-phosphoglycerol (n-C14:0) transporter via facilitated diffusion (periplasm) | 2-Acyl-sn-glycero-3-phosphoglycerol (n-C14:0) [periplasm] -> 2-Acyl-sn-glycero-3-phosphoglycerol (n-C14:0) [cytosol] | several | - | WP_041099305.1 | -
2AGPG141tipp: 2-Acyl-sn-glycero-3-phosphoglycerol (n-C14:1) transporter via facilitated diffusion (periplasm) | 2-Acyl-sn-glycero-3-phosphoglycerol (n-C14:1) [periplasm] -> 2-Acyl-sn-glycero-3-phosphoglycerol (n-C14:1) [cytosol] | several | - | WP_041099305.1 | -
2AGPG160tipp: 2-Acyl-sn-glycero-3-phosphoglycerol (n-C16:0) transporter via facilitated diffusion (periplasm) | 2-Acyl-sn-glycero-3-phosphoglycerol (n-C16:0) [periplasm] -> 2-Acyl-sn-glycero-3-phosphoglycerol (n-C16:0) [cytosol] | several | - | WP_041099305.1 | -
2AGPG161tipp: 2-Acyl-sn-glycero-3-phosphoglycerol (n-C16:1) transporter via facilitated diffusion (periplasm) | 2-Acyl-sn-glycero-3-phosphoglycerol (n-C16:1) [periplasm] -> 2-Acyl-sn-glycero-3-phosphoglycerol (n-C16:1) [cytosol] | several | - | WP_041099305.1 | -
2AGPG180tipp: 2-Acyl-sn-glycero-3-phosphoglycerol (n-C18:0) transporter via facilitated diffusion (periplasm) | 2-Acyl-sn-glycero-3-phosphoglycerol (n-C18:0) [periplasm] -> 2-Acyl-sn-glycero-3-phosphoglycerol (n-C18:0) [cytosol] | several | - | WP_041099305.1 | -
2AGPG181tipp: 2-Acyl-sn-glycero-3-phosphoglycerol (n-C18:1) transporter via facilitated diffusion (periplasm) | 2-Acyl-sn-glycero-3-phosphoglycerol (n-C18:1) [periplasm] -> 2-Acyl-sn-glycero-3-phosphoglycerol (n-C18:1) [cytosol] | several | - | WP_041099305.1 | -
2PGt6pp: D Glycerate 2 phosphate phosphate antiporter periplasm | Phosphate [cytosol] + D-Glycerate 2-phosphate [periplasm] -> D-Glycerate 2-phosphate [cytosol] + Phosphate [periplasm] | several | - | - | -
3PGt6pp: 3 Phospho D glycerate phosphate antiporter periplasm | Phosphate [cytosol] + 3-Phospho-D-glycerate [periplasm] -> 3-Phospho-D-glycerate [cytosol] + Phosphate [periplasm] | several | - | - | -
4HOXPACt2pp: 4 hydroxyphenylacetate transport in via proton symport periplasm | H+ [periplasm] + 4-Hydroxyphenylacetate [periplasm] -> H+ [cytosol] + 4-Hydroxyphenylacetate [cytosol] | several | - | WP_041096299.1 | -
4HTHRtrpp: 4-hydroxy-L-threonine transport | H+ [periplasm] + 4-Hydroxy-L-threonine [periplasm] <-> 4-Hydroxy-L-threonine [cytosol] + H+ [cytosol] | several | - | - | -
ACONCtupp: Cisaconitate transport periplasm | Cis-Aconitate [periplasm] -> Cis-Aconitate [cytosol] | several | - | - | -
ACt2rpp: Acetate reversible transport via proton symport (periplasm) | Acetate [periplasm] + H+ [periplasm] <-> Acetate [cytosol] + H+ [cytosol] | several | - | WP_041096364.1 | -
ACt4pp: Na+/Acetate symport (periplasm) | Acetate [periplasm] + Sodium [periplasm] <-> Acetate [cytosol] + Sodium [cytosol] | several | - | WP_041096364.1 or WP_084207515.1 | -
ASO3t4pp: Arsenite transporter via sodium antiport (periplasm) | Arsenite [cytosol] + Sodium [periplasm] -> Sodium [cytosol] + Arsenite [periplasm] | several | - | WP_041101424.1 | -
ASPabcpp: L-aspartate transport via ABC system (periplasm) | ATP [cytosol] + H2O [cytosol] + L-Aspartate [periplasm] -> ADP [cytosol] + L-Aspartate [cytosol] + H+ [cytosol] + Phosphate [cytosol] | several | 3.6.3.21 | WP_041096188.1 and WP_041096190.1 and WP_041096191.1 and WP_041096193.1 | -
BUTt2rpp: Butyrate transport via proton symport, reversible (periplasm) | Butyrate (n-C4:0) [periplasm] + H+ [periplasm] <-> Butyrate (n-C4:0) [cytosol] + H+ [cytosol] | several | - | WP_041096364.1 | -
BUTt4pp: Butyrate transport via sodium symport (periplasm) | Butyrate (n-C4:0) [periplasm] + Sodium [periplasm] -> Butyrate (n-C4:0) [cytosol] + Sodium [cytosol] | several | - | WP_041096364.1 | -
CA2abcpp: Calcium transport via ABC system (periplasm) | ATP [cytosol] + H2O [cytosol] + Calcium [periplasm] -> ADP [cytosol] + Calcium [cytosol] + H+ [cytosol] + Phosphate [cytosol] | several | 3.6.3.8 | WP_041100474.1 | -
CO2tpp: CO2 transporter via diffusion (periplasm) | CO2 [periplasm] <-> CO2 [cytosol] | several | - | none (spontaneous) | -
CONFRLtpp: Conyferyl alcohol transport via diffusion   periplasm | Coniferol [periplasm] <-> Coniferol [cytosol] | several | - | - | -
CRESt2ipp: P-cresol transport out via proton antiport (periplasm) | P-Cresol [cytosol] + H+ [periplasm] -> H+ [cytosol] + P-Cresol [periplasm] | several | - | - | -
CUabcpp: Copper transport via ABC system (periplasm) | ATP [cytosol] + H2O [cytosol] + Cu2+ [periplasm] -> ADP [cytosol] + Cu2+ [cytosol] + H+ [cytosol] + Phosphate [cytosol] | several | 3.6.3.4 | WP_041096538.1 and WP_041101514.1 and WP_052473134.1 | -
CYStpp: L-cysteine export via facilitated transport | L-Cysteine [cytosol] -> L-Cysteine [periplasm] | several | - | WP_041097962.1 | -
CYTDt2pp: Cytidine transport in via proton symport (periplasm) | Cytidine [periplasm] + H+ [periplasm] <-> Cytidine [cytosol] + H+ [cytosol] | several | - | - | -
DALAt2pp: D-alanine transport in via proton symport (periplasm) | D-Alanine [periplasm] + H+ [periplasm] -> D-Alanine [cytosol] + H+ [cytosol] | several | - | - | -
DRIBtpp: Deoxy D ribose transport via proton symport periplasm | H+ [periplasm] + Deoxyribose [periplasm] <-> H+ [cytosol] + Deoxyribose [cytosol] | several | - | - | -
ETOHtrpp: Ethanol reversible transport via diffusion (periplasm) | Ethanol [periplasm] <-> Ethanol [cytosol] | several | - | none (spontaneous) | -
FACOAL40It2pp: Fatty-acid--CoA ligase (isobutanoate transport via vectoral Co-A coupling) | ATP [cytosol] + CoA [cytosol] + H+ [periplasm] + Isobutyrate [periplasm] -> AMP [cytosol] + H+ [cytosol] + Diphosphate [cytosol] + Isobutyryl-CoA [cytosol] | several | - | - | -
FALDtpp: Formaldehyde transport via diffusion (periplasm) | Formaldehyde [periplasm] <-> Formaldehyde [cytosol] | several | - | none (spontaneous) | -
FE3Gabcpp: Iron (III) transport via ABC system (GTP) (periplasm) | GTP [cytosol] + H2O [cytosol] + Fe3+ [periplasm] -> Fe3+ [cytosol] + GDP [cytosol] + H+ [cytosol] + Phosphate [cytosol] | several | - | WP_041100793.1 | -
FEENTER2tpp: Enterochelin transport2 via ABC system periplasm | ATP [cytosol] + Enterochelin [cytosol] + H2O [cytosol] -> ADP [cytosol] + H+ [cytosol] + Phosphate [cytosol] + Enterochelin [periplasm] | several | - | WP_052473582.1 | -
FOAMtrpp: Formamide transport | Formamide [cytosol] <-> Formamide [periplasm] | several | - | - | -
G3PCabcpp: Sn-glycerol-3-phosphocholine transport via ABC system (periplasm) | ATP [cytosol] + H2O [cytosol] + Sn-Glycero-3-phosphocholine [periplasm] -> ADP [cytosol] + Sn-Glycero-3-phosphocholine [cytosol] + H+ [cytosol] + Phosphate [cytosol] | several | - | WP_041097951.1 and WP_041097952.1 and WP_041097954.1 and WP_041097956.1 | -
G3PEabcpp: Sn-glycerol-3-phosphoethanolamine transport via ABC system (periplasm) | ATP [cytosol] + H2O [cytosol] + Sn-Glycero-3-phosphoethanolamine [periplasm] -> ADP [cytosol] + Sn-Glycero-3-phosphoethanolamine [cytosol] + H+ [cytosol] + Phosphate [cytosol] | several | - | WP_041097951.1 and WP_041097952.1 and WP_041097954.1 and WP_041097956.1 | -
G3PGabcpp: Sn-glycerol-3-phosphoglycerol transport via ABC system (periplasm) | ATP [cytosol] + H2O [cytosol] + Glycerophosphoglycerol [periplasm] -> ADP [cytosol] + Glycerophosphoglycerol [cytosol] + H+ [cytosol] + Phosphate [cytosol] | several | - | WP_041097951.1 and WP_041097952.1 and WP_041097954.1 and WP_041097956.1 | -
G3PIabcpp: Sn-glycerol-3-phosphoethanolamine transport via ABC system (periplasm) | ATP [cytosol] + H2O [cytosol] + Sn-Glycero-3-phospho-1-inositol [periplasm] -> ADP [cytosol] + Sn-Glycero-3-phospho-1-inositol [cytosol] + H+ [cytosol] + Phosphate [cytosol] | several | - | WP_041097951.1 and WP_041097952.1 and WP_041097954.1 and WP_041097956.1 | -
G3PSabcpp: Sn-glycerol-3-phosphoserine transport via ABC system (periplasm) | ATP [cytosol] + H2O [cytosol] + Glycerophosphoserine [periplasm] -> ADP [cytosol] + Glycerophosphoserine [cytosol] + H+ [cytosol] + Phosphate [cytosol] | several | - | WP_041097951.1 and WP_041097952.1 and WP_041097954.1 and WP_041097956.1 | -
GALURt2rpp: D-galacturonate transport via proton symport, reversible (periplasm) | D-Galacturonate [periplasm] + H+ [periplasm] <-> D-Galacturonate [cytosol] + H+ [cytosol] | several | - | WP_041096336.1 | -
GLCURt2rpp: D-glucuronate transport via proton symport, reversible (periplasm) | D-Glucuronate [periplasm] + H+ [periplasm] <-> D-Glucuronate [cytosol] + H+ [cytosol] | several | - | WP_041096336.1 | -
GLUabcpp: L-glutamate transport via ABC system (periplasm) | ATP [cytosol] + H2O [cytosol] + L-Glutamate [periplasm] -> ADP [cytosol] + L-Glutamate [cytosol] + H+ [cytosol] + Phosphate [cytosol] | several | 3.6.3.21 | WP_041096188.1 and WP_041096190.1 and WP_041096191.1 and WP_041096193.1 | -
GLYC2Pabcpp: Sn-Glycerol 2-phosphate transport via ABC system (periplasm) | ATP [cytosol] + H2O [cytosol] + Glycerol 2-phosphate [periplasm] -> ADP [cytosol] + Glycerol 2-phosphate [cytosol] + H+ [cytosol] + Phosphate [cytosol] | several | - | WP_041097951.1 and WP_041097952.1 and WP_041097954.1 and WP_041097956.1 | -
GLYC3Pabcpp: Sn-Glycerol 3-phosphate transport via ABC system (periplasm) | ATP [cytosol] + H2O [cytosol] + Glycerol 3-phosphate [periplasm] -> ADP [cytosol] + Glycerol 3-phosphate [cytosol] + H+ [cytosol] + Phosphate [cytosol] | several | 3.6.3.20 | WP_041097951.1 and WP_041097952.1 and WP_041097954.1 and WP_041097956.1 | -
GLYCLTt2rpp: Glycolate transport via proton symport, reversible (periplasm) | Glycolate [periplasm] + H+ [periplasm] <-> Glycolate [cytosol] + H+ [cytosol] | several | - | - | -
GLYCLTt4pp: Glycolate transport via sodium symport (periplasm) | Glycolate [periplasm] + Sodium [periplasm] -> Glycolate [cytosol] + Sodium [cytosol] | several | - | WP_084207515.1 | -
GLYCtpp: Glycerol transport via channel (periplasm) | Glycerol [cytosol] <-> Glycerol [periplasm] | several | - | none (spontaneous) | -
H2Otpp: H2O transport via diffusion (periplasm) | H2O [periplasm] <-> H2O [cytosol] | several | - | none (spontaneous) | -
H2tpp: Hydrogen transport diffusion (periplasm) | H2 [periplasm] <-> H2 [cytosol] | several | - | none (spontaneous) | -
ICITt_kt: ICITt kt | H+ [periplasm] + Isocitrate [periplasm] <-> H+ [cytosol] + Isocitrate [cytosol] | several | - | - | -
ILEabcpp: L-isoleucine transport via ABC system (periplasm) | ATP [cytosol] + H2O [cytosol] + L-Isoleucine [periplasm] -> ADP [cytosol] + H+ [cytosol] + L-Isoleucine [cytosol] + Phosphate [cytosol] | several | - | (WP_041096231.1 and WP_041096232.1 and WP_041096491.1 and WP_041097908.1 and WP_041097910.1) or (WP_041096491.1 and WP_041096493.1 and WP_041096495.1 and WP_041097908.1 and WP_052473043.1) | -
K2L4Aabcpp: KDO(2)-lipid IV A transport via ABC system (periplasm) | ATP [cytosol] + H2O [cytosol] + KDO(2)-lipid IV(A) [cytosol] -> ADP [cytosol] + H+ [cytosol] + Phosphate [cytosol] + KDO(2)-lipid IV(A) [periplasm] | several | - | WP_041101101.1 or WP_041101295.1 | -
LEUabcpp: L-leucine transport via ABC system (periplasm) | ATP [cytosol] + H2O [cytosol] + L-Leucine [periplasm] -> ADP [cytosol] + H+ [cytosol] + L-Leucine [cytosol] + Phosphate [cytosol] | several | - | (WP_041096231.1 and WP_041096232.1 and WP_041096491.1 and WP_041097908.1 and WP_041097910.1) or (WP_041096491.1 and WP_041096493.1 and WP_041096495.1 and WP_041097908.1 and WP_052473043.1) | -
MEOHtrpp: Methanol reversible transport via diffusion (periplasm) | Methanol [periplasm] <-> Methanol [cytosol] | several | - | none (spontaneous) | -
NO3abcpp: Nitrate transport via ABC system (periplasm) | ATP [cytosol] + H2O [cytosol] + Nitrate [periplasm] -> ADP [cytosol] + H+ [cytosol] + Nitrate [cytosol] + Phosphate [cytosol] | several | 3.6.3.26 | WP_041101721.1 and WP_084207260.1 | -
OAAt2_2pp: Oxaloacetate transport via proton symport 2 H  periplasm | 2 H+ [periplasm] + Oxaloacetate [periplasm] -> 2 H+ [cytosol] + Oxaloacetate [cytosol] | several | - | - | -
PA120abcpp: Phosphatidate transport via ABC system (n-C12:0, periplasm) | ATP [cytosol] + H2O [cytosol] + 1,2-didodecanoyl-sn-glycerol 3-phosphate [cytosol] -> ADP [cytosol] + H+ [cytosol] + Phosphate [cytosol] + 1,2-didodecanoyl-sn-glycerol 3-phosphate [periplasm] | several | - | WP_041101101.1 or WP_041101295.1 | -
PA140abcpp: Phosphatidate transport via ABC system (n-C14:0, periplasm) | ATP [cytosol] + H2O [cytosol] + 1,2-ditetradecanoyl-sn-glycerol 3-phosphate [cytosol] -> ADP [cytosol] + H+ [cytosol] + Phosphate [cytosol] + 1,2-ditetradecanoyl-sn-glycerol 3-phosphate [periplasm] | several | - | WP_041101101.1 or WP_041101295.1 | -
PA141abcpp: Phosphatidate transport via ABC system (n-C14:1, periplasm) | ATP [cytosol] + H2O [cytosol] + 1,2-ditetradec-7-enoyl-sn-glycerol 3-phosphate [cytosol] -> ADP [cytosol] + H+ [cytosol] + Phosphate [cytosol] + 1,2-ditetradec-7-enoyl-sn-glycerol 3-phosphate [periplasm] | several | - | WP_041101101.1 or WP_041101295.1 | -
PA160abcpp: Phosphatidate transport via ABC system (n-C16:0, periplasm) | ATP [cytosol] + H2O [cytosol] + 1,2-dihexadecanoyl-sn-glycerol 3-phosphate [cytosol] -> ADP [cytosol] + H+ [cytosol] + Phosphate [cytosol] + 1,2-dihexadecanoyl-sn-glycerol 3-phosphate [periplasm] | several | - | WP_041101101.1 or WP_041101295.1 | -
PA161abcpp: Phosphatidate transport via ABC system (n-C16:1, periplasm) | ATP [cytosol] + H2O [cytosol] + 1,2-dihexadec-9-enoyl-sn-glycerol 3-phosphate [cytosol] -> ADP [cytosol] + H+ [cytosol] + Phosphate [cytosol] + 1,2-dihexadec-9-enoyl-sn-glycerol 3-phosphate [periplasm] | several | - | WP_041101101.1 or WP_041101295.1 | -
PA180abcpp: Phosphatidate transport via ABC system (n-C18:0, periplasm) | ATP [cytosol] + H2O [cytosol] + 1,2-dioctadecanoyl-sn-glycerol 3-phosphate [cytosol] -> ADP [cytosol] + H+ [cytosol] + Phosphate [cytosol] + 1,2-dioctadecanoyl-sn-glycerol 3-phosphate [periplasm] | several | - | WP_041101101.1 or WP_041101295.1 | -
PA181abcpp: Phosphatidate transport via ABC system (n-C18:1, periplasm) | ATP [cytosol] + H2O [cytosol] + 1,2-dioctadec-11-enoyl-sn-glycerol 3-phosphate [cytosol] -> ADP [cytosol] + H+ [cytosol] + Phosphate [cytosol] + 1,2-dioctadec-11-enoyl-sn-glycerol 3-phosphate [periplasm] | several | - | WP_041101101.1 or WP_041101295.1 | -
PACt3: Phenylacetic acid transport via sodium symport MSF | Sodium [periplasm] + Phenylacetic acid [periplasm] <-> Sodium [cytosol] + Phenylacetic acid [cytosol] | several | - | WP_084207515.1 | -
PE120abcpp: Phosphatidylethanolamine transport via ABC system (n-C12:0, periplasm) | ATP [cytosol] + H2O [cytosol] + Phosphatidylethanolamine (didodecanoyl, n-C12:0) [cytosol] -> ADP [cytosol] + H+ [cytosol] + Phosphate [cytosol] + Phosphatidylethanolamine (didodecanoyl, n-C12:0) [periplasm] | several | - | WP_041101101.1 or WP_041101295.1 | -
PE140abcpp: Phosphatidylethanolamine transport via ABC system (n-C14:0, periplasm) | ATP [cytosol] + H2O [cytosol] + Phosphatidylethanolamine (ditetradecanoyl, n-C14:0) [cytosol] -> ADP [cytosol] + H+ [cytosol] + Phosphate [cytosol] + Phosphatidylethanolamine (ditetradecanoyl, n-C14:0) [periplasm] | several | - | WP_041101101.1 or WP_041101295.1 | -
PE141abcpp: Phosphatidylethanolamine transport via ABC system (n-C14:1, periplasm) | ATP [cytosol] + H2O [cytosol] + Phosphatidylethanolamine (ditetradec-7-enoyl, n-C14:1) [cytosol] -> ADP [cytosol] + H+ [cytosol] + Phosphate [cytosol] + Phosphatidylethanolamine (ditetradec-7-enoyl, n-C14:1) [periplasm] | several | - | WP_041101101.1 or WP_041101295.1 | -
PE160abcpp: Phosphatidylethanolamine transport via ABC system (n-C16:0, periplasm) | ATP [cytosol] + H2O [cytosol] + Phosphatidylethanolamine (dihexadecanoyl, n-C16:0) [cytosol] -> ADP [cytosol] + H+ [cytosol] + Phosphate [cytosol] + Phosphatidylethanolamine (dihexadecanoyl, n-C16:0) [periplasm] | several | - | WP_041101101.1 or WP_041101295.1 | -
PE161abcpp: Phosphatidylethanolamine transport via ABC system (n-C16:1, periplasm) | ATP [cytosol] + H2O [cytosol] + Phosphatidylethanolamine (dihexadec-9enoyl, n-C16:1) [cytosol] -> ADP [cytosol] + H+ [cytosol] + Phosphate [cytosol] + Phosphatidylethanolamine (dihexadec-9enoyl, n-C16:1) [periplasm] | several | - | WP_041101101.1 or WP_041101295.1 | -
PE180abcpp: Phosphatidylethanolamine transport via ABC system (n-C18:0, periplasm) | ATP [cytosol] + H2O [cytosol] + Phosphatidylethanolamine (dioctadecanoyl, n-C18:0) [cytosol] -> ADP [cytosol] + H+ [cytosol] + Phosphate [cytosol] + Phosphatidylethanolamine (dioctadecanoyl, n-C18:0) [periplasm] | several | - | WP_041101101.1 or WP_041101295.1 | -
PE181abcpp: Phosphatidylethanolamine transport via ABC system (n-C18:1, periplasm) | ATP [cytosol] + H2O [cytosol] + Phosphatidylethanolamine (dioctadec-11-enoyl, n-C18:1) [cytosol] -> ADP [cytosol] + H+ [cytosol] + Phosphate [cytosol] + Phosphatidylethanolamine (dioctadec-11-enoyl, n-C18:1) [periplasm] | several | - | WP_041101101.1 or WP_041101295.1 | -
PG120abcpp: Phosphatidylglycerol transport via ABC system (n-C12:0, periplasm) | ATP [cytosol] + H2O [cytosol] + Phosphatidylglycerol (didodecanoyl, n-C12:0) [cytosol] -> ADP [cytosol] + H+ [cytosol] + Phosphate [cytosol] + Phosphatidylglycerol (didodecanoyl, n-C12:0) [periplasm] | several | - | WP_041101101.1 or WP_041101295.1 | -
PG140abcpp: Phosphatidylglycerol transport via ABC system (n-C14:0, periplasm) | ATP [cytosol] + H2O [cytosol] + Phosphatidylglycerol (ditetradecanoyl, n-C14:0) [cytosol] -> ADP [cytosol] + H+ [cytosol] + Phosphate [cytosol] + Phosphatidylglycerol (ditetradecanoyl, n-C14:0) [periplasm] | several | - | WP_041101101.1 or WP_041101295.1 | -
PG141abcpp: Phosphatidylglycerol transport via ABC system (n-C14:1, periplasm) | ATP [cytosol] + H2O [cytosol] + Phosphatidylglycerol (ditetradec-7-enoyl, n-C14:1) [cytosol] -> ADP [cytosol] + H+ [cytosol] + Phosphate [cytosol] + Phosphatidylglycerol (ditetradec-7-enoyl, n-C14:1) [periplasm] | several | - | WP_041101101.1 or WP_041101295.1 | -
PG160abcpp: Phosphatidylglycerol transport via ABC system (n-C16:0, periplasm) | ATP [cytosol] + H2O [cytosol] + Phosphatidylglycerol (dihexadecanoyl, n-C16:0) [cytosol] -> ADP [cytosol] + H+ [cytosol] + Phosphate [cytosol] + Phosphatidylglycerol (dihexadecanoyl, n-C16:0) [periplasm] | several | - | WP_041101101.1 or WP_041101295.1 | -
PG161abcpp: Phosphatidylglycerol transport via ABC system (n-C16:1, periplasm) | ATP [cytosol] + H2O [cytosol] + Phosphatidylglycerol (dihexadec-9-enoyl, n-C16:1) [cytosol] -> ADP [cytosol] + H+ [cytosol] + Phosphate [cytosol] + Phosphatidylglycerol (dihexadec-9-enoyl, n-C16:1) [periplasm] | several | - | WP_041101101.1 or WP_041101295.1 | -
PG180abcpp: Phosphatidylglycerol transport via ABC system (n-C18:0, periplasm) | ATP [cytosol] + H2O [cytosol] + Phosphatidylglycerol (dioctadecanoyl, n-C18:0) [cytosol] -> ADP [cytosol] + H+ [cytosol] + Phosphate [cytosol] + Phosphatidylglycerol (dioctadecanoyl, n-C18:0) [periplasm] | several | - | WP_041101101.1 or WP_041101295.1 | -
PG181abcpp: Phosphatidylglycerol transport via ABC system (n-C18:1, periplasm) | ATP [cytosol] + H2O [cytosol] + Phosphatidylglycerol (dioctadec-11-enoyl, n-C18:1) [cytosol] -> ADP [cytosol] + H+ [cytosol] + Phosphate [cytosol] + Phosphatidylglycerol (dioctadec-11-enoyl, n-C18:1) [periplasm] | several | - | WP_041101101.1 or WP_041101295.1 | -
PGP120abcpp: Phosphatidylglycerophosphate transport via ABC system (n-C12:0, periplasm) | ATP [cytosol] + H2O [cytosol] + Phosphatidylglycerophosphate (didodecanoyl, n-C12:0) [cytosol] -> ADP [cytosol] + H+ [cytosol] + Phosphate [cytosol] + Phosphatidylglycerophosphate (didodecanoyl, n-C12:0) [periplasm] | several | - | WP_041101101.1 or WP_041101295.1 | -
PGP140abcpp: Phosphatidylglycerophosphate transport via ABC system (n-C14:0, periplasm) | ATP [cytosol] + H2O [cytosol] + Phosphatidylglycerophosphate (ditetradecanoyl, n-C14:0) [cytosol] -> ADP [cytosol] + H+ [cytosol] + Phosphate [cytosol] + Phosphatidylglycerophosphate (ditetradecanoyl, n-C14:0) [periplasm] | several | - | WP_041101101.1 or WP_041101295.1 | -
PGP141abcpp: Phosphatidylglycerophosphate transport via ABC system (n-C14:1, periplasm) | ATP [cytosol] + H2O [cytosol] + Phosphatidylglycerophosphate (ditetradec-7-enoyl, n-C14:1) [cytosol] -> ADP [cytosol] + H+ [cytosol] + Phosphate [cytosol] + Phosphatidylglycerophosphate (ditetradec-7-enoyl, n-C14:1) [periplasm] | several | - | WP_041101101.1 or WP_041101295.1 | -
PGP160abcpp: Phosphatidylglycerophosphate transport via ABC system (n-C16:0, periplasm) | ATP [cytosol] + H2O [cytosol] + Phosphatidylglycerophosphate (dihexadecanoyl, n-C16:0) [cytosol] -> ADP [cytosol] + H+ [cytosol] + Phosphate [cytosol] + Phosphatidylglycerophosphate (dihexadecanoyl, n-C16:0) [periplasm] | several | - | WP_041101101.1 or WP_041101295.1 | -
PGP161abcpp: Phosphatidylglycerophosphate transport via ABC system (n-C16:1, periplasm) | ATP [cytosol] + H2O [cytosol] + Phosphatidylglycerophosphate (dihexadec-9-enoyl, n-C16:1) [cytosol] -> ADP [cytosol] + H+ [cytosol] + Phosphate [cytosol] + Phosphatidylglycerophosphate (dihexadec-9-enoyl, n-C16:1) [periplasm] | several | - | WP_041101101.1 or WP_041101295.1 | -
PGP180abcpp: Phosphatidylglycerophosphate transport via ABC system (n-C18:0, periplasm) | ATP [cytosol] + H2O [cytosol] + Phosphatidylglycerophosphate (dioctadecanoyl, n-C18:0) [cytosol] -> ADP [cytosol] + H+ [cytosol] + Phosphate [cytosol] + Phosphatidylglycerophosphate (dioctadecanoyl, n-C18:0) [periplasm] | several | - | WP_041101101.1 or WP_041101295.1 | -
PGP181abcpp: Phosphatidylglycerophosphate transport via ABC system (n-C18:1, periplasm) | ATP [cytosol] + H2O [cytosol] + Phosphatidylglycerophosphate (dioctadec-11-enoyl, n-C18:1) [cytosol] -> ADP [cytosol] + H+ [cytosol] + Phosphate [cytosol] + Phosphatidylglycerophosphate (dioctadec-11-enoyl, n-C18:1) [periplasm] | several | - | WP_041101101.1 or WP_041101295.1 | -
PPA_1pp: Inorganic diphosphatase (one proton translocation) (periplasm) | H2O [cytosol] + Diphosphate [cytosol] -> 2 Phosphate [cytosol] + H+ [periplasm] | several | 3.6.1.1 | WP_041097698.1 | -
PPAt2pp: H+/Propionate symporter (periplasm) | H+ [periplasm] + Propionate (n-C3:0) [periplasm] -> H+ [cytosol] + Propionate (n-C3:0) [cytosol] | several | - | WP_041096364.1 | -
PPAt4pp: Na+/Propionate symporter (periplasm) | Sodium [periplasm] + Propionate (n-C3:0) [periplasm] -> Sodium [cytosol] + Propionate (n-C3:0) [cytosol] | several | - | WP_041096364.1 | -
PPPNt2rpp: 3-phenylpropionate transport via proton symport, reversible (periplasm) | H+ [periplasm] + Phenylpropanoate [periplasm] <-> H+ [cytosol] + Phenylpropanoate [cytosol] | several | - | WP_041097996.1 | -
PROGLYabcpp: L-Prolinylglycine (Pro-Gly) transport via ABC system (periplasm) | ATP [cytosol] + H2O [cytosol] + L-Prolinylglycine [periplasm] -> ADP [cytosol] + H+ [cytosol] + Phosphate [cytosol] + L-Prolinylglycine [cytosol] | several | - | - | -
PYRt2rpp: Pyruvate reversible transport via proton symport (periplasm) | H+ [periplasm] + Pyruvate [periplasm] <-> H+ [cytosol] + Pyruvate [cytosol] | several | - | WP_041096364.1 | -
PYRt4pp: Pyruvate transport via sodium symport | Sodium [periplasm] + Pyruvate [periplasm] -> Sodium [cytosol] + Pyruvate [cytosol] | several | - | WP_041096364.1 | -
SALCHS4abcpp: Salmochelin S4 transport via ABC system periplasm | ATP [cytosol] + H2O [cytosol] + Salmochelin-S4 [cytosol] -> ADP [cytosol] + H+ [cytosol] + Phosphate [cytosol] + Salmochelin-S4 [periplasm] | several | - | WP_052473582.1 | -
SPMDt3pp: Spermidine transport out via proton antiport (periplasm) | Spermidine [cytosol] + H+ [periplasm] -> H+ [cytosol] + Spermidine [periplasm] | several | - | WP_041100961.1 | -
THRabcpp: L-threonine transport via ABC system (periplasm) | ATP [cytosol] + H2O [cytosol] + L-Threonine [periplasm] -> ADP [cytosol] + H+ [cytosol] + Phosphate [cytosol] + L-Threonine [cytosol] | several | - | WP_041096491.1 and WP_041096493.1 and WP_041096495.1 and WP_041097908.1 and WP_052473043.1 | -
UHBZ1t_pp: UHBZ1t LPAREN pp RPAREN | H+ [periplasm] + 4-Hydroxybenzoate [periplasm] <-> 4-Hydroxybenzoate [cytosol] + H+ [cytosol] | several | - | - | -
VALabcpp: L-valine transport via ABC system (periplasm) | ATP [cytosol] + H2O [cytosol] + L-Valine [periplasm] -> ADP [cytosol] + H+ [cytosol] + Phosphate [cytosol] + L-Valine [cytosol] | several | - | (WP_041096231.1 and WP_041096232.1 and WP_041096491.1 and WP_041097908.1 and WP_041097910.1) or (WP_041096491.1 and WP_041096493.1 and WP_041096495.1 and WP_041097908.1 and WP_052473043.1) | -
VNLNpp: Vanillinproton symport transport | H+ [periplasm] + Vanillin [periplasm] <-> H+ [cytosol] + Vanillin [cytosol] | several | - | - | -
ASO4rt2rpp: Arsenate reversible transport via symport (periplasm) | H+ [periplasm] + Arsenate [periplasm] <-> Arsenate [cytosol] + H+ [cytosol] | several | - | WP_041099253.1 | -
ASO4t4pp: Arsenate transporter via sodium antiport (periplasm) | Arsenate [cytosol] + Sodium [periplasm] -> Sodium [cytosol] + Arsenate [periplasm] | several | - | WP_041101424.1 | -
CD2t4pp: Cadmium (Cd+2) transport out via proton antiport (periplasm) | Cadmium [cytosol] + H+ [periplasm] + Potassium [periplasm] -> H+ [cytosol] + Potassium [cytosol] + Cadmium [periplasm] | several | - | WP_041096175.1 and WP_041096990.1 and WP_084207232.1 and WP_084207236.1 | -
NH4t4pp: Ammonium transport out via K+ antiport (periplasm) | Potassium [cytosol] + Ammonium [periplasm] -> Ammonium [cytosol] + Potassium [periplasm] | several | - | WP_041096132.1 | -
COBALTt4pp: Cobalt transport out via proton antiporter (periplasm) | Co2+ [cytosol] + H+ [periplasm] + Potassium [periplasm] -> H+ [cytosol] + Potassium [cytosol] + Co2+ [periplasm] | several | - | WP_041096175.1 and WP_041096990.1 and WP_084207232.1 and WP_084207236.1 | -
FE2t4pp: Iron(II) transport out via antiport (periplasm) | Fe2+ [cytosol] + H+ [periplasm] + Potassium [periplasm] -> H+ [cytosol] + Potassium [cytosol] + Fe2+ [periplasm] | several | - | WP_041096175.1 and WP_041096990.1 and WP_084207232.1 and WP_084207236.1 | -
FE2Gabcpp: Iron (II) transport via ABC system (GTP) (periplasm) | GTP [cytosol] + H2O [cytosol] + Fe2+ [periplasm] -> Fe2+ [cytosol] + GDP [cytosol] + H+ [cytosol] + Phosphate [cytosol] | several | - | WP_041100793.1 | -
NI2t4pp: Nickel transport out via antiport (periplasm) | Nickel [cytosol] + H+ [periplasm] + Potassium [periplasm] -> H+ [cytosol] + Potassium [cytosol] + Nickel [periplasm] | several | - | WP_041096175.1 and WP_041096990.1 and WP_084207232.1 and WP_084207236.1 | -
ZN2t4pp: Zinc transport out via antiport (periplasm) | Zinc [cytosol] + H+ [periplasm] + Potassium [periplasm] -> H+ [cytosol] + Potassium [cytosol] + Zinc [periplasm] | several | - | WP_041096175.1 and WP_041096990.1 and WP_084207232.1 and WP_084207236.1 | -
DARBt2rpp: D-arabinose transport via proton symport (periplasm) | H+ [periplasm] + D Arabinose [periplasm] -> H+ [cytosol] + D Arabinose [cytosol] | several | - | - | -
DARBt3ipp: D-arabinose transport via proton antiport (periplasm) | H+ [periplasm] + D Arabinose [cytosol] -> H+ [cytosol] + D Arabinose [periplasm] | several | - | - | -
INDOLEt2pp: Indole transport via proton symport, irreversible (periplasm) | H+ [cytosol] + Indole [cytosol] -> H+ [periplasm] + Indole [periplasm] | several | - | WP_041101239.1 or (WP_041101239.1 and WP_041102599.1) or (WP_041100929.1 and WP_041101239.1 and WP_041102599.1) | -
INDOLEt2rpp: Indole transport via proton symport, reversible (periplasm) | H+ [periplasm] + Indole [periplasm] <-> H+ [cytosol] + Indole [cytosol] | several | - | - | -